beta-Lactam resistance - Fictibacillus phosphorivorans
KEGG pathway fpn01501
Organism: Fictibacillus phosphorivorans (Prokaryotes > Bacteria > Bacilli > Fictibacillus)
The steps and any description are KEGG's general ones. This genome's genes are matched to them by orthology.
Class: Human Diseases > Drug resistance: antimicrobial

The beta-lactam antibiotics are the most widely used group of antibiotics, which exert their effect by interfering with the structural crosslinking of peptidoglycans in bacterial cell walls. Over the past decades, a rapid increase in the number of beta-lactam-resistant clinical isolates is observed. Bacterial resistance to beta-lactam antibiotics can be achieved by any of the following strategies: producing inactivating enzymes called beta-lactamases, altering the beta-lactam targets of penicillin-binding proteins (PBPs), reducing transport of beta-lactams into the periplasmic space via changes in porins, and using the mechanisms for exclusion of beta-lactams by way of efflux pumps. Resistance may result from intrinsic properties of organisms, through gene mutations, and through plasmid- and transposon-specified genes.

[Interactions and regulation (reference wiring, genes placed by orthology)]
- ABE65_011985 [penP] inhibits beta-Lactam antibiotics.
- beta-Lactam antibiotics inhibits ABE65_001015 [mrcA]/ABE65_012900 [mrcA] and ABE65_015720 [pbp1b].
- beta-Lactam antibiotics indirectly activates ABE65_007460 [oppA] group (ABE65_007460 [oppA], ABE65_007465 [oppB], ABE65_007470 [oppC], ABE65_007475 [oppD], ABE65_007480 [oppF]).
- ABE65_007460 [oppA] group indirectly activates ABE65_016210 [nagZ].

[Genes]
- ABE65_016210: beta-N-acetylhexosaminidase [K01207; EC 3.2.1.52]
- ABE65_007460: peptide ABC transporter substrate-binding protein [K15580]
- ABE65_007465: peptide ABC transporter permease [K15581]
- ABE65_007470: peptide ABC transporter permease [K15582]
- ABE65_007475: peptide ABC transporter ATP-binding protein [K15583]
- ABE65_007480: oligopeptide ABC transporter ATP-binding protein OppF [K10823]
- ABE65_011985: class A beta-lactamase [K17836; EC 3.5.2.6]
- ABE65_001015: hypothetical protein [K05366; EC 2.4.99.28, 3.4.16.4]
- ABE65_012900: hypothetical protein [K05366; EC 2.4.99.28, 3.4.16.4]
- ABE65_015720: peptidoglycan glycosyltransferase [K03693]
